Organism: Allium sativum
Source: MapMan bin assignment (PLAZA 5.0)

Methylated binding component SUVH1/3 (4):
Asa5G05814, Asa6G01947, Asa7G07174, Asa4G03709

Chaperone component DNAJ1/2 (1):
Asa8G06040

MapMan bin: Chromatin organisation > DNA methylation > RNA-directed DNA methylation (RdDM) pathway > downstream SUVH-DNAJ methylation reader complex
Identifier: 12.5.1.16
Parent bin: Chromatin organisation > DNA methylation > RNA-directed DNA methylation (RdDM) pathway
Child terms with annotated genes: Chromatin organisation > DNA methylation > RNA-directed DNA methylation (RdDM) pathway > downstream SUVH-DNAJ methylation reader complex > methylated DNA binding component SUVH1/3 (4); Chromatin organisation > DNA methylation > RNA-directed DNA methylation (RdDM) pathway > downstream SUVH-DNAJ methylation reader complex > chaperone component DNAJ1/2 (1)
